One subsystem of Gut microbiome atlas model msp_1679, a genome-scale metabolic model of unclassified Niameybacter (metagenomic species pangenome msp_1679): 18 reactions.
The model file names no subsystems; reactions are grouped by the subsystem or pathway that their identifiers have in BiGG, VMH, KEGG or MetaCyc, so a group may be only a fragment of its pathway.

1. L-Tyrosine:tRNA(Tyr) ligase (AMP-forming), EC 6.1.1.1
   ATP + H+ + L-Tyrosine + tRNA(Tyr) → PPi + AMP + L-Tyrosyl-tRNA(Tyr)  (cytosol)

2. L-Alanine:tRNA(Ala) ligase (AMP-forming), EC 6.1.1.7
   ATP + L-Alanine + H+ + tRNA(Ala) → PPi + AMP + L-Alanyl-tRNA  (cytosol)

3. L-Arginine:tRNA(Arg) ligase (AMP-forming), EC 6.1.1.19
   ATP + L-Arginine + H+ + tRNA(Arg) → PPi + AMP + L-Arginyl-tRNA  (cytosol)

4. L-Asparagine:tRNA(Asn) ligase (AMP-forming), EC 6.1.1.22
   ATP + H+ + L-Asparagine + tRNA(Asn) → PPi + AMP + Asn-tRNA(Asn)  (cytosol)

5. L-Cysteine:tRNA(Cys) ligase (AMP-forming), EC 6.1.1.16
   ATP + H+ + L-Cysteine + tRNA(Cys) → PPi + AMP + L-Cysteinyl-tRNA(Cys)  (cytosol)

6. L-Glutamine:tRNA(Gln) ligase (AMP-forming), EC 6.1.1.18
   ATP + L-Glutamine + H+ + tRNA(Gln) → PPi + AMP + Gln-tRNA(Gln)  (cytosol)

7. Glycine:tRNA(Gly) ligase (AMP-forming), EC 6.1.1.14
   ATP + Glycine + H+ + tRNA(Gly) → PPi + AMP + Glycyl-tRNA(Gly)  (cytosol)

8. L-Histidine:tRNA(His) ligase (AMP-forming), EC 6.1.1.21
   ATP + H+ + L-Histidine + tRNA(His) → PPi + AMP + L-Histidyl-tRNA(His)  (cytosol)

9. L-Isoleucine:tRNA(Ile) ligase (AMP-forming), EC 6.1.1.5
   ATP + H+ + L-Isoleucine + tRNA(Ile) → PPi + AMP + L-Isoleucyl-tRNA(Ile)  (cytosol)

10. L-Leucine:tRNA(Leu) ligase (AMP-forming), EC 6.1.1.4
   ATP + H+ + L-Leucine + tRNA(Leu) → PPi + AMP + L-Leucyl-tRNA  (cytosol)

11. L-Methionine:tRNAMet ligase (AMP-forming), EC 6.1.1.10
   ATP + L-Methionine + H+ + tRNA(Met) → PPi + AMP + L-Methionyl-tRNA  (cytosol)

12. L-Phenylalanine:tRNA(Ala) ligase (AMP-forming), EC 6.1.1.20
   ATP + L-Phenylalanine + H+ + tRNA(Phe) → PPi + AMP + L-Phenylalanyl-tRNA(Phe)  (cytosol)

13. L-Proline:tRNA(Pro) ligase (AMP-forming), EC 6.1.1.15
   ATP + H+ + L-Proline + tRNA(Pro) → PPi + AMP + L-Prolyl-tRNA(Pro)  (cytosol)

14. L-Serine:tRNA(Ser) ligase (AMP-forming), EC 6.1.1.11
   ATP + L-Serine + tRNA(Ser) → PPi + AMP + L-Seryl-tRNA(Ser)  (cytosol)

15. L-Threonine:tRNA(Thr) ligase (AMP-forming), EC 6.1.1.3
   ATP + L-Threonine + tRNA(Thr) → PPi + AMP + L-Threonyl-tRNA(Thr)  (cytosol)

16. L-Tryptophan -tRNA(Trp) ligase (AMP-forming), EC 6.1.1.2
   ATP + L-Tryptophan + H+ + tRNA(Trp) → PPi + AMP + L-Tryptophanyl-tRNA(Trp)  (cytosol)

17. L-Valine:tRNAVal ligase (AMP-forming), EC 6.1.1.9
   ATP + H+ + L-Valine + tRNA(Val) → PPi + AMP + L-Valyl-tRNA(Val)  (cytosol)

18. L-Aspartate:tRNA(Asp) ligase (AMP-forming), EC 6.1.1.12, 6.1.1.23
   ATP + L-Aspartate + H+ + tRNA(Asp) → PPi + AMP + L-Aspartyl-tRNA(Asp)  (cytosol)

Subsystem: Aminoacyl-tRNA biosynthesis